EMBL GEMs Bradyrhizobium lablabi GAS499, a genome-scale metabolic model of Bradyrhizobium lablabi GAS499: subsystems with one or two reactions
The model file names no subsystems; reactions are grouped by the subsystem or pathway that their identifiers have in BiGG, VMH, KEGG or MetaCyc, so a group may be only a fragment of its pathway.

Benzoate degradation
- Coenzyme A + 3-Oxoadipyl-CoA => Acetyl-CoA + Succinyl-CoA in the cytosol. 3-oxoadipyl-CoA thiolase (EC 2.3.1.174), encoded by WP_079539893.1 or WP_079539934.1 or WP_079542871.1.

Vitamins & Cofactor Biosynthesis
- Acyl carrier protein + H2O => Apoprotein + H+ + Pantetheine 4'-phosphate in the cytosol. [acyl-carrier-protein] phosphodiesterase (EC 3.1.4.14), encoded by WP_079536733.1.

Nucleotide Metabolism
- AMP + Inorganic triphosphate <=> ADP + Diphosphate in the cytosol. Adenylate kinase (Inorganic triphosphate) (EC 2.7.4.3), encoded by WP_079543889.1.
- ATP + Ammonium + UTP => ADP + CTP + 2 H+ + Phosphate in the cytosol. CTP synthase  NH3 (EC 6.3.4.2), encoded by WP_079544355.1.

Transport of unknown mechanism
- Acetamide [extracellular space] <=> Acetamide [cytosol]. Acetamide transport, extracellular, no gene assigned.

Coenzymes and prosthetic groups
- 5-amino-1-(5-phospho-D-ribosyl)imidazole + H2O => 4-Amino-5-hydroxymethyl-2-methylpyrimidine + Glycolaldehyde + 0.5 O2 + Phosphate in the cytosol. 4 amino 5 hydroxymethyl 2 methylpyrimidine synthetase, encoded by WP_079538232.1.

IMP Biosynthesis
- 5-amino-1-(5-phospho-D-ribosyl)imidazole + CO2 <=> 5-amino-1-(5-phospho-D-ribosyl)imidazole-4-carboxylate + H+ in the cytosol. Phosphoribosylaminoimidazole carboxylase (EC 4.1.1.21), encoded by WP_079538577.1 and WP_079538578.1.

TCA cycle
- Nicotinamide adenine dinucleotide + Dihydrolipoamide => H+ + Nicotinamide adenine dinucleotide - reduced + Lipoamide in the cytosol. Pyruvate dehydrogenase (dihydrolipoamide dehydrogenase) reversible (EC 1.8.1.4), encoded by WP_079540829.1 or WP_079544385.1.
- 2-Oxoglutarate + H+ + Lipoamide <=> CO2 + S Succinyldihydrolipoamide in the cytosol. Oxoglutarate dehydrogenase (lipoamide) (EC 1.2.4.2), encoded by WP_079540825.1.

Stickland Reaction
- 2-Oxoglutarate + D-Alanine <=> D-Glutamate + Pyruvate in the cytosol. D-alanine transaminase (EC 2.6.1.21), encoded by WP_079542550.1.

Redox Metabolism
- Formaldehyde + H2O + Nicotinamide adenine dinucleotide => Formate + 2 H+ + Nicotinamide adenine dinucleotide - reduced in the cytosol. Aldehyde dehydrogenase  formaldehyde  NAD (EC 1.2.1.46), encoded by WP_079538558.1 or WP_079542532.1.

Ubiquinone Biosynthesis
- 2-Demethylmenaquinone 8 + S-Adenosyl-L-methionine + H+ => S-Adenosyl-L-homocysteine + Menaquinol 8 in the cytosol. S-adenosylmethione:2-demthylmenaquinone methyltransferase (menaquinone 8), encoded by WP_079538215.1.

Urea cycle/amino group metabolism
- L-Arginine + H2O => Ornithine + Urea in the cytosol. Arginase (EC 3.5.3.1), encoded by WP_079543156.1.

Alternate Carbon and Nitrogen source, Amines and Polyamines Metabolism
- Betaine aldehyde + H2O + Nicotinamide adenine dinucleotide phosphate => Glycine betaine + 2 H+ + Nicotinamide adenine dinucleotide phosphate - reduced in the cytosol. Betaine-aldehyde dehydrogenase (EC 1.2.1.8), encoded by WP_079538535.1.
- H2O + Choline sulfate => Choline + H+ + Sulfate in the cytosol. CHOLINE-SULFATASE-RXN (EC 3.1.6.6), encoded by WP_079539117.1.

Secondary transporters
- 2-Dehydro-3-deoxy-D-gluconate [extracellular space] + H+ [extracellular space] <=> 2-Dehydro-3-deoxy-D-gluconate [cytosol] + H+ [cytosol]. 2-dehydro-3-deoxy-D-gluconate transport via proton symport, reversible, no gene assigned.
- H+ [extracellular space] + D-Sorbitol [extracellular space] => H+ [cytosol] + D-Sorbitol [cytosol]. D sorbitol transport in via proton symport, no gene assigned.

Phenylacetyl-CoA pathway
- Coenzyme A + 2 H2O + 1,2-Dihydroxy-1,2-dihydrophenylacetyl-CoA => (3S)-3-Hydroxyadipyl-CoA + Acetyl-CoA + H+ + H2 in the cytosol. 1,2-Dihydroxy-1,2-dihydrophenylacetyl-CoA Hydratase/Isomerase/Ketothiolase complex, encoded by WP_079537217.1 and WP_079542871.1 and WP_079544747.1.

Riboflavin metabolism
- GTP + 3 H2O => Formate + 2 H+ + Diphosphate + 2 5 Diamino 6 hydroxy 4 5 phosphoribosylamino pyrimidine in the cytosol. GTP cyclohydrolase II, encoded by WP_079537097.1 or WP_079537842.1.
- H+ + H2O + 2 5 Diamino 6 hydroxy 4 5 phosphoribosylamino pyrimidine => 5-Amino-6-(5'-phosphoribosylamino)uracil + Ammonium in the cytosol. Diaminohydroxyphosphoribosylaminopyrimidine deaminase, no gene assigned.

Methane metabolism
- Formate + Nicotinamide adenine dinucleotide => CO2 + Nicotinamide adenine dinucleotide - reduced in the cytosol. Formate dehydrogenase (EC 1.2.1.2), encoded by (WP_079538326.1 and WP_079544927.1) or (WP_079543271.1 and WP_079544927.1) or (WP_079544003.1 and WP_079544007.1).

Wood Ljungadhl Pathway
- CO2 + H+ + Ferredoxin (reduced form 4:2) => Formate + Ferredoxin (oxidized form 4:2) in the cytosol. Formate Dehydrogenase(Ferredoxin dependent), encoded by WP_079538326.1 or WP_079545796.1.

Energy Metabolism
- 2 Fe3+ [extracellular space] + Ubiquinol [cytosol] => 2 Fe2+ [extracellular space] + 2 H+ [extracellular space] + Ubiquinone [cytosol]. Quinon:iron(III) oxidoreductase, no gene assigned.
- 3 H+ [cytosol] + Nicotinamide adenine dinucleotide - reduced [cytosol] + Ubiquinone [cytosol] => Nicotinamide adenine dinucleotide [cytosol] + 2 H+ [extracellular space] + Ubiquinol [cytosol]. NADH dehydrogenase, encoded by WP_079538327.1 or WP_079542042.1.

Glycolysis
- Flavin adenine dinucleotide oxidized [cytosol] + D-Gluconate [periplasm] <=> Flavin adenine dinucleotide reduced [cytosol] + 2-Dehydro-D-gluconate [periplasm]. GADktpp (EC 1.1.99.3), encoded by WP_079543680.1 and WP_079543919.1.

One carbon pool by folate
- 5,6,7,8-Tetrahydrofolate + S Aminomethyldihydrolipoylprotein => 5,10-Methylenetetrahydrofolate + Ammonium + Dihydrolipolprotein in the cytosol. Glycine cleavage complex (EC 2.1.2.10), no gene assigned.

Membrane Metabolism
- 5 L Glutamyl L alanine => L-Alanine + 5-Oxoproline in the cytosol. GGLUCT2, no gene assigned.

Glyoxylate and dicarboxylate metabolism
- Glycolate + O2 => Glyoxylate + Hydrogen peroxide in the cytosol. Glycolate oxidase (EC 1.1.3.15), encoded by WP_079543274.1 or WP_079544804.1 or (WP_079542595.1 and WP_079542597.1 and WP_079542598.1).
- Glyoxylate + H2O + Nicotinamide adenine dinucleotide => 2 H+ + Nicotinamide adenine dinucleotide - reduced + Oxalate in the cytosol. Glyoxylate oxidase, encoded by WP_079542532.1.

Calvin cycle/Pentose phosphate pathway
- (R)-S-Lactoylglutathione <=> Reduced glutathione + Methylglyoxal in the cytosol. Glyoxalase I; Ni-dependent (EC 4.4.1.5), encoded by WP_079536132.1.

Glutathione metabolism
- 2 Reduced glutathione + Hydrogen peroxide => Oxidized glutathione + 2 H2O in the cytosol. Glutathione peridoxase (EC 1.11.1.9), encoded by WP_079536358.1 or WP_079544922.1.
- ATP + 2 H2O + 5-Oxoproline => ADP + L-Glutamate + H+ + Phosphate in the cytosol. 5-Oxoproline amidohydrolase (ATP-hydrolysing) (ir) (EC 3.5.2.9), encoded by WP_079540906.1 or WP_079543838.1.

Butanoate metabolism
- CO2 + H2O <=> H+ + Bicarbonate in the cytosol. HCO3 equilibration reaction (EC 4.2.1.1), encoded by WP_079544307.1 or WP_079545126.1 (can also be spontaneous).

Terpenoid backbone biosynthesis
- Hydroxymethylglutaryl CoA => Acetoacetate + Acetyl-CoA in the cytosol. Hydroxymethylglutaryl-CoA lyase (EC 4.1.3.4), encoded by WP_079536101.1 or WP_079540364.1.

Channel-type facilitator
- Potassium [cytosol] + H+ [extracellular space] => H+ [cytosol] + Potassium [extracellular space]. Potassium transport out via proton antiport, encoded by WP_079542040.1.

Laminarine Metabolism
- 14 H2O + Laminarin (n=30 repeat units, beta -1,3 glc) => 15 Laminaribiose in the extracellular space. Laminarinase (extracellular), encoded by WP_079538437.1.

Inositol phosphate metabolism
- D-Glucose 6-phosphate => 1D-myo-Inositol 1-phosphate in the cytosol. Myo Inositol 1 phosphate synthase (EC 5.5.1.4), encoded by WP_079542540.1.

1 2 Propanediol Catabolism
- Coenzyme A + Nicotinamide adenine dinucleotide + Propanal <=> H+ + Nicotinamide adenine dinucleotide - reduced + Propanoyl-CoA in the cytosol. Methylmalonate-semialdehyde dehydrogenase (propanol) (EC 1.2.1.87), encoded by WP_079536602.1.

Inositol Metabolism
- Coenzyme A + Malonate semialdehyde + Nicotinamide adenine dinucleotide => Acetyl-CoA + CO2 + Nicotinamide adenine dinucleotide - reduced in the cytosol. Methylmalonate-semialdehyde dehydrogenase (malonic semialdehyde) (EC 1.2.1.27), encoded by WP_079536602.1.

Starch and sucrose metabolism
- Maltose + Phosphate => D-Glucose + Beta D Glucose 1 phosphate in the cytosol. Maltose phosphorylase (EC 2.4.1.8), no gene assigned.

Nicotinate and nicotinamide metabolism
- H+ + Nicotinate + 5-Phospho-alpha-D-ribose 1-diphosphate => Nicotinate D-ribonucleotide + Diphosphate in the cytosol. NAPRTase (EC 2.4.2.11), encoded by WP_079540932.1.

Other
- H+ + Ammonia <=> Ammonium in the cytosol. Ammomnium proton dissociation, spontaneous (no gene).

Biomass and maintenance functions
- ATP + H2O => ADP + H+ + Phosphate in the cytosol. Nucleoside-triphosphatase (ATP) (EC 3.6.4.9), encoded by WP_079538611.1 or WP_079540404.1.
- ATP + H2O => ADP + H+ + Phosphate in the cytosol. ATP maintenance requirement (EC 3.6.1.15, 3.6.1.3, 3.6.1.5), spontaneous (no gene).

Photorespiration/Glyoxylate Degredation
- H+ + Oxalate => CO2 + Formate in the cytosol. Oxalate decarboxylase (EC 4.1.1.2), encoded by WP_079536144.1 or WP_079537783.1 or WP_079543968.1.

Gluconeogenesis
- H+ + Pyruvate + Lipoamide => CO2 + S-Acetyldihydrolipoamide in the cytosol. Pyruvate dehydrogenase (lipoamide) (EC 1.2.4.1), encoded by WP_079544385.1.
- Coenzyme A + S-Acetyldihydrolipoamide <=> Acetyl-CoA + Dihydrolipoamide in the cytosol. Pyruvate dehydrogenase (dihydrolipoamide) reversible (EC 2.3.1.12), no gene assigned.

Phenylalanine metabolism
- H2 + O2 + Phenylacetyl-CoA => 1,2-Dihydroxy-1,2-dihydrophenylacetyl-CoA in the cytosol. Phenylacetyl-CoA oxygenase/reductase, encoded by WP_079537548.1 and WP_079537549.1 and WP_079537550.1 and WP_079537551.1 and WP_079544756.1.

Fatty Acid Metabolism
- H2O + Phosphatidylethanolamine (dihexadecanoyl, n-C16:0) => 2-Acyl-sn-glycero-3-phosphoethanolamine (n-C16:0) + H+ + Hexadecanoate (n-C16:0) in the cytosol. PLIPA1E160 (EC 3.1.1.32), no gene assigned.
- H2O + Phosphatidylethanolamine (dioctadecanoyl, n-C18:0) => 2-Acyl-sn-glycero-3-phosphoethanolamine (n-C18:0) + H+ + Octadecanoate (n-C18:0) in the cytosol. PLIPA1E180 (EC 3.1.1.32), no gene assigned.

Respiration
- ATP + Diphosphate => ADP + Inorganic triphosphate in the cytosol. Polyphosphate kinase, encoded by WP_079538076.1 or WP_079544616.1.
- ATP + Phosphate => ADP + Diphosphate in the cytosol. Polyphosphate kinase, encoded by WP_079538076.1.

Vitamin B6 metabolism
- O2 + Pyridoxine => Hydrogen peroxide + Pyridoxal in the cytosol. Pyridoxine oxidase (EC 1.4.3.5), encoded by WP_079537832.1.

Pentose and glucuronate interconversions
- ATP + D-Ribulose => ADP + H+ + D-Ribulose 5-phosphate in the cytosol. RBK Dr (EC 2.7.1.16, 2.7.1.47), encoded by WP_079537795.1.

PEP-dependent transporter
- Phosphoenolpyruvate [cytosol] + D-Sorbitol [extracellular space] => Pyruvate [cytosol] + D-Sorbitol 6-phosphate [cytosol]. D-sorbitol transport via PEP:Pyr PTS, no gene assigned.

Cofactor Metabolism
- Isochorismate + Succinic semialdehyde => 2-Succinyl-6-hydroxy-2,4-cyclohexadiene-1-carboxylate + Pyruvate in the cytosol. SHCHCS, no gene assigned.

Alanine, aspartate and glutamate metabolism
- Pyruvate + L-Serine <=> L-Alanine + Hydroxypyruvate in the cytosol. Serine-pyruvate aminotransferase (EC 2.6.1.51), encoded by WP_079541144.1 or WP_079543275.1.

Oxidoreduction of electron transfer metabolites
- H+ + Nicotinamide adenine dinucleotide phosphate - reduced + Succinyl-CoA <=> Coenzyme A + Nicotinamide adenine dinucleotide phosphate + Succinic semialdehyde in the cytosol. Succinyl-coA reductase (NADPH) (EC 1.2.1.76), encoded by WP_079540156.1.

SUCC transport
- ATP [cytosol] + H2O [cytosol] + Succinate [extracellular space] => ADP [cytosol] + H+ [cytosol] + Phosphate [cytosol] + Succinate [cytosol]. Succinate transport via ABC system, encoded by WP_079538057.1.

Cofactor and Prosthetic Group Metabolism
- Hydrogen peroxide + Reduced thioredoxin => 2 H2O + Oxidized thioredoxin in the cytosol. Hydrogen peroxide reductase (thioredoxin) (EC 1.11.1.16), encoded by (WP_079536227.1 and WP_079540267.1) or (WP_079536227.1 and WP_079540545.1).

ATP-driven transport
- ATP [cytosol] + H2O [cytosol] + L-Threonine [extracellular space] => ADP [cytosol] + H+ [cytosol] + Phosphate [cytosol] + L-Threonine [cytosol]. L-threonine transport via ABC system, encoded by (WP_079539080.1 and WP_079541410.1 and WP_079543306.1 and WP_079543314.1 and WP_079543731.1) or (WP_079540725.1 and WP_079543604.1 and WP_079543605.1 and WP_079543606.1 and WP_079545641.1).

Tryptophan metabolism
- 2-Oxoglutarate + L-Tryptophan <=> L-Glutamate + Indolepyruvate in the cytosol. Tryptophan transaminase (EC 2.6.1.27), encoded by WP_079537843.1 or WP_079543656.1.

UREA CYCLE
- 2 H+ + H2O + Urea => CO2 + 2 Ammonium in the cytosol. Urease (EC 3.5.1.5), encoded by (WP_079538843.1 and WP_079538845.1 and WP_079538846.1) or (WP_079538835.1 and WP_079538836.1 and WP_079538838.1 and WP_079538843.1 and WP_079538845.1 and WP_079538846.1 and WP_079538847.1).

Transport, ABC system
- ATP [cytosol] + H2O [cytosol] + Urea [periplasm] => ADP [cytosol] + H+ [cytosol] + Phosphate [cytosol] + Urea [cytosol]. Urea transport via ABC system (periplasm), encoded by WP_079538848.1 and WP_079541051.1 and WP_079541381.1 and WP_079541385.1 and WP_079543196.1.